Drought escape (DE) via ABA-dependent pathway

Organism: Pinus taeda
Source: Plant Reactome R-PTA-9928995

Inferred computationally, by protein orthology, from the curated rice pathway; names of forms and residue numbers follow that pathway's proteins.

Part of: Mild drought

Steps (the source gives no order; links and order are inferred where one step's product is used by another):

1. Expression of bZIP23 (ABA-dependent)
Outputs: Homologues of bZIP23
Compartment: nucleoplasm
Activated by: ABA
Where:
  Homologues of bZIP23 = any of PITA_000027574-RA, PITA_000062013-RA, PITA_000021805-RA
  ABA = (+)-abscisate
Followed by: step 2

2. Expression of TOC1 (ABA-dependent)
Outputs: PITA_000029102-RA
Compartment: nucleoplasm
Activated by: Homologues of bZIP23
Followed by: step 4

3. Expression of Ehd2 (ABA-dependent)
Outputs: Homologues of Ehd2
Compartment: nucleoplasm
Where:
  Homologues of Ehd2 = any of PITA_000007035-RA, PITA_000018264-RA, PITA_000061913-RA, PITA_000038527-RA, PITA_000069753-RA, PITA_000018263-RA, PITA_000046884-RA, PITA_000018265-RA, PITA_000038529-RA
Followed by: step 4

4. Expression of florigens (ABA-dependent)
Outputs: Homologues of Hd3a
Compartment: nucleoplasm
Activated by: Homologues of Ehd2 | PITA_000029102-RA
Where:
  Homologues of Hd3a = any of PITA_000031416-RA, PITA_000033815-RA, PITA_000093764-RA, PITA_000038025-RA, PITA_000085577-RA, PITA_000035077-RA, PITA_000002157-RA, PITA_000060380-RA, PITA_000066546-RA, PITA_000034759-RA, PITA_000080252-RA

5. Expression of PhyB (ABA-dependent)
Outputs: Homologues of PfrB
Compartment: nucleoplasm
Inhibitors (-): ABA
Where:
  Homologues of PfrB = any of PITA_000008046-RA, PITA_000008475-RA, PITA_000038430-RA
Followed by: step 6

6. Expression of Ehd1 (ABA-dependent)
Outputs: Homologues of Ehd1
Compartment: nucleoplasm
Inhibitors (-): Homologues of PfrB
Where:
  Homologues of Ehd1 = any of PITA_000001552-RA, PITA_000022831-RA, PITA_000074773-RA, PITA_000022830-RA

Participating genes (31): PITA_000001552-RA, PITA_000002157-RA, PITA_000007035-RA, PITA_000008046-RA, PITA_000008475-RA, PITA_000018263-RA, PITA_000018264-RA, PITA_000018265-RA, PITA_000021805-RA, PITA_000022830-RA, PITA_000022831-RA, PITA_000027574-RA, PITA_000029102-RA, PITA_000031416-RA, PITA_000033815-RA, PITA_000034759-RA, PITA_000035077-RA, PITA_000038025-RA, PITA_000038430-RA, PITA_000038527-RA, PITA_000038529-RA, PITA_000046884-RA, PITA_000060380-RA, PITA_000061913-RA, PITA_000062013-RA, PITA_000066546-RA, PITA_000069753-RA, PITA_000074773-RA, PITA_000080252-RA, PITA_000085577-RA, PITA_000093764-RA